# Ascorbate and aldarate metabolism - Microbacterium lemovicicum
KEGG pathway mlv00053
Organism: Microbacterium lemovicicum (Prokaryotes > Bacteria > Actinomycetota > Microbacterium)
Derived from the reference map by orthology, which does not show that the pathway is active here.
Class: Metabolism > Carbohydrate metabolism

Reactions:
  UDP-glucose => UDP-glucuronate. UDP-glucose + H2O + 2 NAD+ <=> UDP-glucuronate + 2 NADH + 2 H+ (R00286, EC 1.1.1.22). Catalysed by UDPglucose 6-dehydrogenase: tuaD (CVS47_00491).
  beta-D-Glucuronoside => D-Glucuronate. H2O + beta-D-Glucuronoside <=> D-Glucuronate + Alcohol (R01478, EC 3.2.1.31). Catalysed by beta-glucuronidase: uidA_2 (CVS47_02829).
  L-Gulonate <=> L-Gulono-1,4-lactone. L-Gulono-1,4-lactone + H2O <=> L-Gulonate (R02933, EC 3.1.1.17). Catalysed by gluconolactonase: gnl (CVS47_00149).
  L-Ribulose 5-phosphate <=> D-Xylulose 5-phosphate (R05850, EC 5.1.3.4). Catalysed by L-ribulose-5-phosphate 4-epimerase: ulaF (CVS47_02723).
  L-Galactose => L-Galactono-1,4-lactone. L-Galactose + NAD+ <=> L-Galactono-1,4-lactone + NADH + H+ (R07675, EC 1.1.1.122). Catalysed by D-threo-aldose 1-dehydrogenase: fdh (CVS47_00586), pld1 (CVS47_02926).
  D-Glucuronolactone <=> D-Glucarate. D-Glucuronolactone + NAD+ + 2 H2O <=> D-Glucarate + NADH + H+ (R02957, EC 1.2.1.3). Catalysed by aldehyde dehydrogenase (NAD+): aldA (CVS47_00999).
  5-Dehydro-4-deoxy-D-glucarate <=> 2,5-Dioxopentanoate. 5-Dehydro-4-deoxy-D-glucarate <=> 2,5-Dioxopentanoate + H2O + CO2 (R02279, EC 4.2.1.41). Catalysed by 5-dehydro-4-deoxyglucarate dehydratase: CVS47_02899.
  2,5-Dioxopentanoate <=> 2-Oxoglutarate. 2,5-Dioxopentanoate + NADP+ + H2O <=> 2-Oxoglutarate + NADPH + H+ (R00264, EC 1.2.1.3). Catalysed by aldehyde dehydrogenase (NAD+): aldA.
